Zscan22
Organism: Mus musculus (translated from human by orthology)
Identifier: Q3TQC3

Regulation collected from pathway and interaction resources:
1. Atm (Serine-protein kinase ATM) acts on Zscan22 [SPIKE; PMID 17525332]
2. Binding partners, no direction known: Scand1 [HINT, HuRI, IntAct; PMID 33961781, 28514442, 32296183]; Zfp446 [HuRI, IntAct; PMID 25416956, 32296183]; Znf496 [HuRI, IntAct; PMID 25416956, 31515488, 32296183]